ACTN3
Organism: Homo sapiens

Predicted complexes listed under this subunit:
1. RLN2, ACTN3 [hu.MAP3]
2. AKAP17A, ACTN3 [hu.MAP2]
3. RLN2, ACTN3, GPBP1 [hu.MAP3]
4. PDLIM1, ACTN3 [hu.MAP, hu.MAP2]
5. PDLIM1, AKAP17A, ACTN3 [hu.MAP2]
6. RLN2, RLN1, BACE1, ACTN3, NMS [hu.MAP3]